Amino sugar and nucleotide sugar metabolism - Anaerosinus gibii
KEGG pathway sgbi00520
Organism: Anaerosinus gibii (Prokaryotes > Bacteria > other Bacillota > Anaerosinus)
The steps and any description are KEGG's general ones. This genome's genes are matched to them by orthology.
Class: Metabolism > Carbohydrate metabolism

UDP-MurNAc biosynthesis, Fru-6P => UDP-MurNAc (module M00995, complete in this genome)
1) D-Fructose 6-phosphate => D-Glucosamine 6-phosphate. L-Glutamine + D-Fructose 6-phosphate <=> L-Glutamate + D-Glucosamine 6-phosphate (R00768, EC 2.6.1.16). Catalysed by glutamine---fructose-6-phosphate transaminase (isomerizing): glmS (P3F81_08930).
2) D-Glucosamine 6-phosphate <=> alpha-D-Glucosamine 1-phosphate. alpha-D-Glucosamine 1-phosphate <=> D-Glucosamine 6-phosphate (R02060, EC 5.4.2.10). Catalysed by phosphoglucosamine mutase: glmM (P3F81_08935).
3) alpha-D-Glucosamine 1-phosphate => N-Acetyl-alpha-D-glucosamine 1-phosphate. Acetyl-CoA + alpha-D-Glucosamine 1-phosphate <=> CoA + N-Acetyl-alpha-D-glucosamine 1-phosphate (R05332, EC 2.3.1.157). Catalysed by bifunctional UDP-N-acetylglucosamine pyrophosphorylase / glucosamine-1-phosphate N-acetyltransferase: glmU (P3F81_01075).
4) N-Acetyl-alpha-D-glucosamine 1-phosphate => UDP-N-acetyl-alpha-D-glucosamine. UTP + N-Acetyl-alpha-D-glucosamine 1-phosphate <=> Diphosphate + UDP-N-acetyl-alpha-D-glucosamine (R00416, EC 2.7.7.23). Catalysed by bifunctional UDP-N-acetylglucosamine pyrophosphorylase / glucosamine-1-phosphate N-acetyltransferase: glmU.
5) UDP-N-acetyl-alpha-D-glucosamine => UDP-N-acetyl-3-(1-carboxyvinyl)-D-glucosamine. Phosphoenolpyruvate + UDP-N-acetyl-alpha-D-glucosamine <=> UDP-N-acetyl-3-(1-carboxyvinyl)-D-glucosamine + Orthophosphate (R00660, EC 2.5.1.7). Catalysed by UDP-N-acetylglucosamine 1-carboxyvinyltransferase: murA (P3F81_01235), murA (P3F81_05075).
6) UDP-N-acetyl-3-(1-carboxyvinyl)-D-glucosamine => UDP-N-acetylmuramate. UDP-N-acetylmuramate + NAD+ <=> UDP-N-acetyl-3-(1-carboxyvinyl)-D-glucosamine + NADH + H+ (R03191, EC 1.3.1.98). Catalysed by UDP-N-acetylmuramate dehydrogenase: murB (P3F81_04905). Alternatively: UDP-N-acetylmuramate + NADP+ <=> UDP-N-acetyl-3-(1-carboxyvinyl)-D-glucosamine + NADPH + H+ (R03192, EC 1.3.1.98). Catalysed by UDP-N-acetylmuramate dehydrogenase: murB.

UDP-Glc biosynthesis, Glc => UDP-Glc (module M00549, complete in this genome)
1) alpha-D-Glucose => alpha-D-Glucose 6-phosphate. ATP + alpha-D-Glucose <=> ADP + alpha-D-Glucose 6-phosphate (R01786, EC 2.7.1.1). Catalysed by hexokinase: P3F81_02640.
2) alpha-D-Glucose 6-phosphate <=> D-Glucose 1-phosphate. D-Glucose 1-phosphate <=> alpha-D-Glucose 6-phosphate (R00959, EC 5.4.2.2). Catalysed by phosphomannomutase / phosphoglucomutase: P3F81_02030.
3) D-Glucose 1-phosphate <=> UDP-glucose. UTP + D-Glucose 1-phosphate <=> Diphosphate + UDP-glucose (R00289, EC 2.7.7.9). Catalysed by UTP--glucose-1-phosphate uridylyltransferase: galU (P3F81_01905).

GDP-D-Rha4N biosynthesis, Fru-6P => GDP-D-Rha4N (module M01006, complete in this genome)
1) D-Fructose 6-phosphate <=> D-Mannose 6-phosphate. D-Mannose 6-phosphate <=> D-Fructose 6-phosphate (R00772, EC 5.3.1.8). Catalysed by mannose-6-phosphate isomerase: P3F81_07335; mannose-1-phosphate guanylyltransferase / mannose-6-phosphate isomerase: P3F81_01860.
2) D-Mannose 6-phosphate <=> D-Mannose 1-phosphate (R01818, EC 5.4.2.8). Catalysed by phosphomannomutase: P3F81_01900; phosphomannomutase / phosphoglucomutase: P3F81_02030.
3) D-Mannose 1-phosphate <=> GDP-mannose. GTP + D-Mannose 1-phosphate <=> Diphosphate + GDP-mannose (R00885, EC 2.7.7.13). Catalysed by mannose-1-phosphate guanylyltransferase / mannose-6-phosphate isomerase: P3F81_01860.
4) GDP-mannose => GDP-4-dehydro-6-deoxy-D-mannose. GDP-mannose <=> GDP-4-dehydro-6-deoxy-D-mannose + H2O (R00888, EC 4.2.1.47). Catalysed by GDPmannose 4,6-dehydratase: gmd (P3F81_01760), P3F81_10860.
5) GDP-4-dehydro-6-deoxy-D-mannose => GDP-4-amino-4,6-dideoxy-alpha-D-mannose. GDP-4-amino-4,6-dideoxy-alpha-D-mannose + 2-Oxoglutarate <=> GDP-4-dehydro-6-deoxy-D-mannose + L-Glutamate (R10460, EC 2.6.1.102). Catalysed by perosamine synthetase: P3F81_10845.

Further reactions
D-Mannose => D-Mannose 6-phosphate. ATP + D-Mannose <=> ADP + D-Mannose 6-phosphate (R01326, EC 2.7.1.1). Catalysed by hexokinase: P3F81_02640.
UDP-glucose <=> UDP-alpha-D-galactose (R00291, EC 5.1.3.2). Catalysed by UDP-glucose 4-epimerase: P3F81_01890, galE (P3F81_11535).
D-Glucosamine 6-phosphate => D-Fructose 6-phosphate. D-Glucosamine 6-phosphate + H2O <=> D-Fructose 6-phosphate + Ammonia (R00765, EC 3.5.99.6). Catalysed by glucosamine-6-phosphate deaminase: nagB (P3F81_00360).
UDP-N-acetyl-alpha-D-glucosamine <=> UDP-N-acetyl-D-mannosamine (R00420, EC 5.1.3.14). Catalysed by UDP-N-acetylglucosamine 2-epimerase (non-hydrolysing): wecB (P3F81_01175).
D-Glucosamine => D-Glucosamine 6-phosphate. ATP + D-Glucosamine <=> ADP + D-Glucosamine 6-phosphate (R01961, EC 2.7.1.1). Catalysed by hexokinase: P3F81_02640.
alpha-D-Glucose 6-phosphate <=> beta-D-Fructose 6-phosphate (R02740, EC 5.3.1.9). Catalysed by glucose-6-phosphate isomerase: P3F81_01910.
alpha-D-Glucose 6-phosphate <=> D-Fructose 6-phosphate (R13199, EC 5.3.1.9). Catalysed by glucose-6-phosphate isomerase: P3F81_01910.
D-Glucose 1-phosphate <=> ADP-glucose. ATP + D-Glucose 1-phosphate <=> Diphosphate + ADP-glucose (R00948, EC 2.7.7.27). Catalysed by glucose-1-phosphate adenylyltransferase: P3F81_00490, glgD (P3F81_00495).
D-Mannose => D-Mannose 6-phosphate. Protein N(pi)-phospho-L-histidine + D-Mannose <=> Protein histidine + D-Mannose 6-phosphate (R02630, EC 2.7.1.191). Catalysed by mannose PTS system EIIA component: P3F81_09615, P3F81_09960, P3F81_12765; mannose PTS system EIID component: P3F81_09600, manZ (P3F81_09945).
GDP-L-fucose <=> GDP-4-dehydro-6-deoxy-D-mannose. GDP-L-fucose + NADP+ <=> GDP-4-dehydro-6-deoxy-D-mannose + NADPH + H+ (R05692, EC 1.1.1.271). Catalysed by GDP-L-fucose synthase: P3F81_01855.
D-Fructose => D-Fructose 6-phosphate. ATP + D-Fructose <=> ADP + D-Fructose 6-phosphate (R00760, EC 2.7.1.1). Catalysed by hexokinase: P3F81_02640.

Other genes on the map
pseB (P3F81_01770): UDP-N-acetylglucosamine 4,6-dehydratase (inverting) [K15894; EC 4.2.1.115]

Compounds on the reference map, across all species
UDP-glucose; D-Glucose; UDP-N-acetyl-alpha-D-glucosamine; UDP-alpha-D-galactose; D-Fructose 6-phosphate; D-Fructose; GDP-mannose; D-Glucose 1-phosphate; CMP-N-acetylneuraminate; N-Acetyl-D-glucosamine; D-Mannose; UDP-glucuronate; D-Xylose; UDP-D-xylose; D-Glucuronate; UDP-N-acetyl-D-galactosamine; D-Arabinose; L-Arabinose; alpha-D-Glucose; N-Acetylneuraminate; D-Mannose 6-phosphate; GDP-L-fucose; D-Glucosamine; D-Galacturonate; D-Glucosamine 6-phosphate; N-Acetyl-D-glucosamine 6-phosphate; GDP-glucose; alpha-D-Galactose 1-phosphate; Chitin; ADP-glucose; CDP-glucose; UDP-D-galacturonate; D-Mannose 1-phosphate; N-Acetyl-D-mannosamine; alpha-D-Glucose 6-phosphate; Pectin; Chitosan; UDP-L-arabinose; GDP-D-mannuronate; alpha-D-Galactose; Ferricytochrome b5; Ferrocytochrome b5; L-Fucose; UDP-N-acetylmuramate; N-Acetyl-D-galactosamine; UDP-N-acetyl-D-mannosamine; CDP-4-dehydro-6-deoxy-D-glucose; GDP-4-dehydro-6-deoxy-D-mannose; UDP-apiose; Chitobiose; CDP-abequose; UDP-L-rhamnose; GDP-L-galactose; 1,4-beta-D-Xylan; Arabinan; N-Acetylmuramate; GDP-6-deoxy-D-talose; L-Fucose 1-phosphate; GDP-6-deoxy-D-mannose; N-Glycoloyl-neuraminate; CDP-3,6-dideoxy-D-glucose; CDP-3,6-dideoxy-D-mannose; CMP-N-glycoloylneuraminate; UDP-alpha-D-galactofuranose; beta-L-Arabinose 1-phosphate; 1-Phospho-alpha-D-galacturonate; UDP-4-dehydro-6-deoxy-D-glucose; N-Acetyl-D-mannosamine 6-phosphate; CDP-4-dehydro-3,6-dideoxy-D-glucose; N-Acetyl-alpha-D-glucosamine 1-phosphate; UDP-N-acetyl-2-amino-2-deoxy-D-glucuronate; UDP-2-acetamido-4-dehydro-2,6-dideoxyglucose; UDP-2-acetamido-4-amino-2,4,6-trideoxy-alpha-D-glucose; UDP-N-acetyl-3-(1-carboxyvinyl)-D-glucosamine; D-Glucuronate 1-phosphate; D-Glucosaminide; alpha-D-Glucosamine 1-phosphate; UDP-N-acetyl-D-mannosaminouronate; N-Acetylneuraminate 9-phosphate; D-Galactosamine 6-phosphate; UDP-6-sulfoquinovose; UDP-N-acetyl-D-galactosaminuronic acid; GDP-L-gulose; UDP-L-Ara4N; UDP-L-Ara4FN; UDP-L-Ara4O; Undecaprenyl phosphate alpha-L-Ara4FN; Undecaprenyl phosphate alpha-L-Ara4N; alpha-D-Arabinopyranose 1-phosphate; N-Acetylmuramic acid 6-phosphate; GDP-D-arabinopyranose; CDP-4-dehydro-3,6-dideoxy-D-glucose epimer; CDP-ascarylose; UDP-4-keto-rhamnose; N-Acetyl-alpha-D-galactosamine 1-phosphate; UDP-L-arabinofuranose; UDP-2,3-diacetamido-2,3-dideoxy-alpha-D-glucuronate; UDP-2,3-diacetamido-2,3-dideoxy-alpha-D-mannuronate; 1,6-Anhydro-N-acetyl-beta-muramate; UDP-2-acetamido-2,6-dideoxy-beta-L-arabino-hexos-4-ulose; UDP-4-amino-4,6-dideoxy-N-acetyl-beta-L-altrosamine; UDP-2,4-bis(acetamido)-2,4,6-trideoxy-beta-L-altropyranose; 2,4-Bis(acetamido)-2,4,6-trideoxy-beta-L-altropyranose; Pseudaminic acid; CMP-pseudaminic acid; UDP-N,N'-diacetylbacillosamine; UDP-2-acetamido-3-amino-2,3-dideoxy-alpha-D-glucuronate; UDP-2-acetamido-2-deoxy-alpha-D-ribo-hex-3-uluronate; N,N'-Diacetyllegionaminate; CMP-N,N'-diacetyllegionaminate; 2,4-Diacetamido-2,4,6-trideoxy-D-mannopyranose; GDP-4-amino-4,6-dideoxy-alpha-D-mannose; GDP-4-acetamido-4,6-dideoxy-alpha-D-mannose; 3-Deoxy-D-glycero-D-galacto-non-2-ulopyranosonate; N-Acetylmuramic acid alpha-1-phosphate; 3-Deoxy-D-glycero-D-galacto-non-2-ulopyranosonate 9-phosphate; CMP-3-deoxy-D-glycero-D-galacto-non-2-ulopyranosonate; alpha-D-Galactosamine 1-phosphate

Modules complete in this genome
UDP-Glc biosynthesis, Glc => UDP-Glc (M00549)
UDP-GlcNAc biosynthesis, prokaryotes, Fru-6P => UDP-GlcNAc (M00909)
UDP-MurNAc biosynthesis, Fru-6P => UDP-MurNAc (M00995)
GDP-D-Rha4N biosynthesis, Fru-6P => GDP-D-Rha4N (M01006)
GDP-Man biosynthesis, Man => GDP-Man (M01015)
GDP-Man biosynthesis, Fru-6P => GDP-Man (M01000)

Related pathways
Glycolysis / Gluconeogenesis; Pentose and glucuronate interconversions; Fructose and mannose metabolism; Galactose metabolism; Ascorbate and aldarate metabolism; Starch and sucrose metabolism; Polyketide sugar unit biosynthesis; Acarbose and validamycin biosynthesis; Lipopolysaccharide biosynthesis; Peptidoglycan biosynthesis
